L-methionine biosynthesis via salvage pathway in Palleronia caenipelagi

Class: Amino-acid biosynthesis. Proteins placed by automatic annotation (unreviewed entries).

Sub-pathway: S-methyl-5-thio-alpha-D-ribose 1-phosphate from S-methyl-5'-thioadenosine (phosphorylase route)
Step 1 of 1: S-methyl-5'-thioadenosine phosphorylase (EC 2.4.2.28). Genes: mtnP (FEV53_02455, A0A547Q9H5)
  S-methyl-5'-thioadenosine + phosphate = 5-(methylsulfanyl)-alpha-D-ribose 1-phosphate + adenine [RHEA:11852]

Sub-pathway: L-methionine from S-methyl-5-thio-alpha-D-ribose 1-phosphate
Step 1 of 6: S-methyl-5-thioribose-1-phosphate isomerase (EC 5.3.1.23). Genes: mtnA (FEV53_11545, A0A547PXI1)
  5-(methylsulfanyl)-alpha-D-ribose 1-phosphate = 5-(methylsulfanyl)-D-ribulose 1-phosphate [RHEA:19989]
